# Silver-Russell Syndrome 3

Organism: Mus musculus
Source: Rat Genome Database disease ontology annotations
Evidence codes: ISO sequence orthology

Genes annotated directly (1):
- Igf2 (insulin-like growth factor 2): ISO from OMIM

Identifier: DOID:9002163
Synonyms: GRDF; severe growth restriction with distinctive facies; SRS3
Parent terms: is a Silver-Russell syndrome; is a Facies; is a Fetal Growth Retardation; is a Growth Disorders
